Organism: Coprothermobacter proteolyticus DSM 5265. Proteins placed by automatic annotation (unreviewed entries).

Sub-pathway: L-tryptophan from chorismate
Step 5 of 5: tryptophan synthase (EC 4.2.1.20). Genes: trpB (COPRO5265_0034, B5Y6K9), trpA (COPRO5265_0035, B5Y6L0)
  (1S,2R)-1-C-(indol-3-yl)glycerol 3-phosphate + L-serine = D-glyceraldehyde 3-phosphate + L-tryptophan + H2O [RHEA:10532]

Pathway: L-tryptophan biosynthesis (amino-acid biosynthesis) in Coprothermobacter proteolyticus DSM 5265.
